A KEGG organism pathway
Organism: Aspergillus luchuensis (Eukaryotes > Fungi > Ascomycetes > Eurotiomycetes)
Derived from the reference map by orthology, which does not show that the pathway is active here.

[Reaction sequence 1 (genes listed for only part of it)]
1. L-Aspartate => Iminoaspartate. Reaction R00481 or R07410 or R07407. No gene is listed for this step.
2. Iminoaspartate => Quinolinate. Reaction R04292. No gene is listed for this step.
3. Quinolinate => Nicotinate D-ribonucleotide. Nicotinate D-ribonucleotide + Diphosphate + CO2 <=> Quinolinate + 5-Phospho-alpha-D-ribose 1-diphosphate (R03348, EC 2.4.2.19). Catalysed by nicotinate-nucleotide pyrophosphorylase (carboxylating): AKAW2_80935S.
4. Nicotinate D-ribonucleotide <=> Deamino-NAD+. ATP + Nicotinate D-ribonucleotide <=> Diphosphate + Deamino-NAD+ (R03005, EC 2.7.7.1, 2.7.7.18). Catalysed by nicotinamide mononucleotide adenylyltransferase: AKAW2_80587A; nicotinamide-nucleotide adenylyltransferase: AKAW2_51200S.
5. Deamino-NAD+ => NAD+. ATP + Deamino-NAD+ + L-Glutamine + H2O <=> AMP + Diphosphate + NAD+ + L-Glutamate (R00257, EC 6.3.5.1). Catalysed by NAD+ synthase (glutamine-hydrolysing): QNS1 (AKAW2_40575A).

[Further reactions]
  Succinate semialdehyde => Succinate. Succinate semialdehyde + NAD+ + H2O <=> Succinate + NADH + H+ (R00713, EC 1.2.1.16). Catalysed by succinate-semialdehyde dehydrogenase / glutarate-semialdehyde dehydrogenase: UGA2 (AKAW2_51290A).
  Succinate semialdehyde => Succinate. Succinate semialdehyde + NADP+ + H2O <=> Succinate + NADPH + H+ (R00714, EC 1.2.1.16, 1.2.1.79). Catalysed by succinate-semialdehyde dehydrogenase / glutarate-semialdehyde dehydrogenase: UGA2.
  Nicotinate D-ribonucleotide <=> Nicotinate. Nicotinate D-ribonucleotide + Diphosphate + ADP + Orthophosphate <=> Nicotinate + 5-Phospho-alpha-D-ribose 1-diphosphate + ATP + H2O + H+ (R01724, EC 6.3.4.21). Catalysed by nicotinate phosphoribosyltransferase: NPT1 (AKAW2_81044A).
  Nicotinate D-ribonucleotide => Nicotinate D-ribonucleoside. Nicotinate D-ribonucleotide + H2O <=> Nicotinate D-ribonucleoside + Orthophosphate (R03346, EC 3.1.3.-). Catalysed by IMP and pyridine-specific 5'-nucleotidase: ISN1 (AKAW2_31395S); pyrimidine and pyridine-specific 5'-nucleotidase: AKAW2_21415S.
  Nicotinate D-ribonucleoside <=> Nicotinate. Nicotinate D-ribonucleoside + Orthophosphate <=> Nicotinate + alpha-D-Ribose 1-phosphate + H+ (R02295, EC 2.4.2.1). Catalysed by purine-nucleoside phosphorylase: AKAW2_60691A.
  Nicotinate D-ribonucleoside => Nicotinate D-ribonucleotide. Nicotinate D-ribonucleotide + ADP <=> Nicotinate D-ribonucleoside + ATP (R03347, EC 2.7.1.173). Catalysed by nicotinamide/nicotinate riboside kinase: NRK1 (AKAW2_51550A).
  Nicotinate D-ribonucleoside => Nicotinate. Nicotinate D-ribonucleoside + H2O <=> Nicotinate + D-Ribose (R10046, EC 3.2.2.3). Catalysed by uridine nucleosidase: URH1 (AKAW2_31162S).
  Deamino-NAD+ => Nicotinate D-ribonucleotide. Deamino-NAD+ + H2O <=> AMP + Nicotinate D-ribonucleotide (R03004, EC 3.6.1.22). Catalysed by NAD+ diphosphatase: NPY1 (AKAW2_40576S).
  NAD+ => Nicotinamide D-ribonucleotide. NAD+ + H2O <=> AMP + Nicotinamide D-ribonucleotide (R00103, EC 3.6.1.22). Catalysed by NAD+ diphosphatase: NPY1.
  Nicotinamide D-ribonucleotide <=> NAD+. ATP + Nicotinamide D-ribonucleotide <=> Diphosphate + NAD+ (R00137, EC 2.7.7.1, 2.7.7.18). Catalysed by nicotinamide mononucleotide adenylyltransferase: AKAW2_80587A; nicotinamide-nucleotide adenylyltransferase: AKAW2_51200S.
  NAD+ => NADP+. ATP + NAD+ <=> ADP + NADP+ (R00104, EC 2.7.1.23). Catalysed by NAD+ kinase: UTR1 (AKAW2_50880A).
  NAD+ => Nicotinamide. NAD+ + Histone N6-acetyl-L-lysine + H2O <=> Nicotinamide + Histone-L-lysine + O-Acetyl-ADP-ribose + H+ (R10633, EC 2.3.1.286). Catalysed by NAD-dependent protein deacetylase SIR2: AKAW2_30747A, AKAW2_11209A, SIR2 (AKAW2_20814S), HST2 (AKAW2_20956S); NAD-dependent protein deacetylase/lipoamidase sirtuin 4: AKAW2_40652S; NAD-dependent protein deacetylase sirtuin 5: AKAW2_80623S.
  NAD+ => Nicotinamide. NAD+ + Protein N6-acetyl-L-lysine + H2O <=> Nicotinamide + Protein lysine + O-Acetyl-ADP-ribose + H+ (R10634, EC 2.3.1.286). Catalysed by NAD-dependent protein deacetylase SIR2: AKAW2_30747A, AKAW2_11209A, SIR2, HST2; NAD-dependent protein deacetylase/lipoamidase sirtuin 4: AKAW2_40652S; NAD-dependent protein deacetylase sirtuin 5: AKAW2_80623S.
  NAD+ <=> NADP+. NADPH + NAD+ + H+ <=> NADP+ + NADH + H+ (R13176, EC 7.1.1.1). Catalysed by proton-translocating NAD(P)+ transhydrogenase: AKAW2_10834S.
  Nicotinamide D-ribonucleotide => Nicotinamide-beta-riboside. Nicotinamide D-ribonucleotide + H2O <=> Nicotinamide-beta-riboside + Orthophosphate (R02323, EC 3.1.3.-). Catalysed by IMP and pyridine-specific 5'-nucleotidase: ISN1; pyrimidine and pyridine-specific 5'-nucleotidase: AKAW2_21415S.
  Nicotinamide-beta-riboside => Nicotinamide. Nicotinamide-beta-riboside + H2O <=> Nicotinamide + D-Ribose (R01273, EC 3.2.2.3). Catalysed by uridine nucleosidase: URH1.
  Nicotinamide-beta-riboside <=> Nicotinamide. Nicotinamide-beta-riboside + Orthophosphate <=> Nicotinamide + alpha-D-Ribose 1-phosphate (R02294, EC 2.4.2.1). Catalysed by purine-nucleoside phosphorylase: AKAW2_60691A.
  Nicotinamide-beta-riboside => Nicotinamide D-ribonucleotide. ATP + Nicotinamide-beta-riboside <=> ADP + Nicotinamide D-ribonucleotide (R02324, EC 2.7.1.22). Catalysed by nicotinamide/nicotinate riboside kinase: NRK1.

This pathway is Nicotinate and nicotinamide metabolism - Aspergillus luchuensis.
KEGG pathway aluc00760
Class: Metabolism > Metabolism of cofactors and vitamins
